Organism: Glycine max
Source: MapMan bin assignment (PLAZA 5.0)

Nucleoporin (1):
LOC100778001

Nucleoporin (2):
LOC100796588, LOC100800150

MapMan bin: Protein translocation > nucleus > nucleocytoplasmic transport > nuclear pore complex (NPC) > transmembrane ring
Identifier: 23.5.1.1.4
Parent bin: Protein translocation > nucleus > nucleocytoplasmic transport > nuclear pore complex (NPC)
Child terms with annotated genes: Protein translocation > nucleus > nucleocytoplasmic transport > nuclear pore complex (NPC) > transmembrane ring > nucleoporin (GP210) (1); Protein translocation > nucleus > nucleocytoplasmic transport > nuclear pore complex (NPC) > transmembrane ring > nucleoporin (NDC1) (2)
